Organism: Homo sapiens
Evidence: text mining, prediction, high-throughput screens or automatic expansion of pathway diagrams; not curated as such by hand

Text-mined or predicted regulation:
1. Transcription factors without a cited paper, each regulates transcription of [this gene product]: CTCF, EGR1, FOS, FOXP1, TFAP2C [PAZAR, DoRothEA confidence D]; GATA1 [ENCODE-proximal]

Target: AQP10
Identifier: Q96PS8
Protein name: Aquaporin-10